AMP biosynthesis via de novo pathway in Fodinibius halophilus

Class: Purine metabolism. Proteins placed by automatic annotation (unreviewed entries).

Sub-pathway: AMP from IMP
Step 1 of 2: adenylosuccinate synthase (EC 6.3.4.4). Genes: purA (G3569_04560, A0A6M1T328)
  IMP + L-aspartate + GTP = N(6)-(1,2-dicarboxyethyl)-AMP + GDP + phosphate + 2 H(+) [RHEA:15753]
Step 2 of 2: adenylosuccinate lyase (EC 4.3.2.2). Genes: purB (G3569_00460, A0A6M1SYT0)
  (2S)-2-[5-amino-1-(5-phospho-beta-D-ribosyl)imidazole-4-carboxamido]succinate = 5-amino-1-(5-phospho-beta-D-ribosyl)imidazole-4-carboxamide + fumarate [RHEA:23920]
  N(6)-(1,2-dicarboxyethyl)-AMP = fumarate + AMP [RHEA:16853]
